MapMan bin: RNA biosynthesis > organelle machineries > RNA polymerase activities > plastid-encoded RNA polymerase (PEP) complex
Species: Galdieria sulphuraria
Database: MapMan bin assignment (Mercator4 X4, Ensembl Plants 39)
Identifier: 15.9.1.2
Parent bin: RNA biosynthesis > organelle machineries > RNA polymerase activities
Child terms with annotated genes: RNA biosynthesis > organelle machineries > RNA polymerase activities > plastid-encoded RNA polymerase (PEP) complex > core components (2); RNA biosynthesis > organelle machineries > RNA polymerase activities > plastid-encoded RNA polymerase (PEP) complex > regulatory co-factors (1)

RNA biosynthesis > organelle machineries > RNA polymerase activities > plastid-encoded RNA polymerase (PEP) complex > core components (2):
Gasu_40330, Gasu_40590

RNA biosynthesis > organelle machineries > RNA polymerase activities > plastid-encoded RNA polymerase (PEP) complex > regulatory co-factors (1):
- Gasu_23670 (transcriptional antiterminator NusG)
